Organism: Cephalotus follicularis. Proteins placed by automatic annotation (unreviewed entries).

Member: deoxyhypusine monooxygenase (EC 1.14.99.29). Genes: CFOL_v3_05101 (A0A1Q3B125)
  [eIF5A protein]-deoxyhypusine + AH2 + O2 = [eIF5A protein]-hypusine + A + H2O [RHEA:14101]

Pathway: eIF5A hypusination (protein modification) in Cephalotus follicularis.
